A KEGG organism pathway
Organism: Micromonospora ureilytica DB10_83 (Prokaryotes > Bacteria > Actinomycetota > Micromonosporales)
Projected from a reference pathway through KEGG orthologs, so not all of it need apply to this organism.
Only part of this genome's gene assignments is listed here.

Reactions:
  (2S,4S)-4-Hydroxy-2,3,4,5-tetrahydrodipicolinate => 2,3,4,5-Tetrahydrodipicolinate. 2,3,4,5-Tetrahydrodipicolinate + NAD+ + H2O <=> (2S,4S)-4-Hydroxy-2,3,4,5-tetrahydrodipicolinate + NADH + H+ (R04198, EC 1.17.1.8). Catalysed by 4-hydroxy-tetrahydrodipicolinate reductase: dapB (ACSTAZ_07275).
  (2S,4S)-4-Hydroxy-2,3,4,5-tetrahydrodipicolinate => 2,3,4,5-Tetrahydrodipicolinate. 2,3,4,5-Tetrahydrodipicolinate + NADP+ + H2O <=> (2S,4S)-4-Hydroxy-2,3,4,5-tetrahydrodipicolinate + NADPH + H+ (R04199, EC 1.17.1.8). Catalysed by 4-hydroxy-tetrahydrodipicolinate reductase: dapB.
  LL-2,6-Diaminoheptanedioate <=> meso-2,6-Diaminoheptanedioate (R02735, EC 5.1.1.7). Catalysed by diaminopimelate epimerase: dapF (ACSTAZ_07670).
  2,3,4,5-Tetrahydrodipicolinate => N-Succinyl-2-L-amino-6-oxoheptanedioate. Succinyl-CoA + 2,3,4,5-Tetrahydrodipicolinate + H2O <=> CoA + N-Succinyl-2-L-amino-6-oxoheptanedioate (R04365, EC 2.3.1.117). Catalysed by 2,3,4,5-tetrahydropyridine-2,6-dicarboxylate N-succinyltransferase: dapD (ACSTAZ_29985).

The pathway described above: Lysine biosynthesis - Micromonospora ureilytica DB10_83
KEGG pathway mue00300
Class: Metabolism > Amino acid metabolism
